Organism: Trichlorobacter lovleyi SZ. Proteins placed by automatic annotation (unreviewed entries).

Sub-pathway: dUMP from dCTP (dUTP route)
Step 2 of 2: dUTP diphosphatase (EC 3.6.1.23). Genes: dut (Glov_1841, B3E1Q7)
  dUTP + H2O = dUMP + diphosphate + H(+) [RHEA:10248]

Pathway: dUMP biosynthesis (pyrimidine metabolism) in Trichlorobacter lovleyi SZ.
